Organism: Sinimarinibacterium NLF-5-8, genome GCF_010092425.1 (Gammaproteobacteria); 1 of 12 orthologous groups of one pathway present.

- ThiF, Molybdopterin biosynthesis adenylyltransferase (COG0476; EC 2.7.7.80): GT972_RS08515 (WP_202922383.1, 243 aa)
Not found in this genome: ModA (COG0725), ModB (COG4149), ModC (COG4148), MoaA (COG2896), MoaC (COG0315), MoaE (COG0314), MoaD (COG1977), MobA (COG0746), MobB (COG1763), MoeA (COG0303), MoaB (COG0521)

Pathway or system: Molybdopterin biosynthesis.
